CoA synthesis in Caecibacter massiliensis DSM 100188
Subsystem of AGORA2 Caecibacter massiliensis DSM 100188, a genome-scale metabolic model of Caecibacter massiliensis DSM 100188, version 2.01. It holds 9 reactions and 6 genes.

- apoprotein + CoA → acyl carrier protein + H+ + adenosine 3,5-bismonophosphate(4-) in the cytosol. acyl-carrier protein synthase (EC 2.7.8.7), encoded by BQ2660_RS10475.
- 2-Dehydropantoate + H+ + NADPH ⇌ NADP+ + (R)-Pantoate in the cytosol. 2 dehydropantoate 2 reductase (EC 1.1.1.169), encoded by BQ2660_RS05420.
- ATP + (R)-Pantothenate → D-4-Phosphopantothenate + ADP + H+ in the cytosol. Pantothenate Kinase (EC 2.7.1.33), encoded by BQ2660_RS08190.
- D-4-Phosphopantothenate + ATP + L-cysteine → N-((R)-4-Phosphopantothenoyl)-L-cysteine + AMP + H+ + Diphosphate in the cytosol. Phosphopantothenate-Cysteine Ligase (EC 6.3.2.-, 6.3.2.5), encoded by BQ2660_RS01425.
- N-((R)-4-Phosphopantothenoyl)-L-cysteine + H+ → CO2 + Pantetheine 4-phosphate in the cytosol. Phosphopantothenoylcysteine Decarboxylase (EC 4.1.1.36), encoded by BQ2660_RS01425.
- ATP + H+ + Pantetheine 4-phosphate → Dephospho-CoA + Diphosphate in the cytosol. Phosphopantetheine Adenylyltransferase (Ec 2.7.7.3), encoded by BQ2660_RS02945.
- ATP + Dephospho-CoA → ADP + CoA + H+ in the cytosol. Dephospho Coenzyme A Kinase (EC 2.7.1.24), encoded by BQ2660_RS09025.
- ATP + pantetheine ⇌ ADP + H+ + Pantetheine 4-phosphate in the cytosol. ATP:Pantothenate 4-Phosphotransferase (EC 2.7.1.33), encoded by BQ2660_RS08190.
- D-4-Phosphopantothenate + CTP + L-cysteine → N-((R)-4-Phosphopantothenoyl)-L-cysteine + CMP + H+ + Diphosphate in the cytosol. (R)-4-Phosphopantothenate:L-Cysteine Ligase Ec:6.3.2.5, encoded by BQ2660_RS01425.

Genes: BQ2660_RS10475, BQ2660_RS09025, BQ2660_RS05420, BQ2660_RS08190, BQ2660_RS01425, BQ2660_RS02945